Photorespiration

Organism: Setaria italica
Source: Plant Reactome R-SIT-1119312; GO: photorespiration (GO:0009853)

Inferred computationally, by protein orthology, from the curated rice pathway; names of forms and residue numbers follow that pathway's proteins.

Part of: Metabolism and regulation

Steps (the source gives no order; links and order are inferred where one step's product is used by another):

Step 1. glycolate+O2 -> glyoxylate+H2O2
Reaction: glycolate -> glyoxylate
Location: peroxisomal matrix
Catalysed by: GLO, (S)-2-hydroxy-acid oxidase activity (EC 1.1.3.15)
Where:
  GLO = any of LOC101764932, Homologues of Glycolate oxidase, LOC101770781, LOC101773478
  Homologues of Glycolate oxidase = any of LOC101764130, LOC101765752
Leads to: step 4, step 2

Step 2. serine+glyoxylate -> glycine+hydroxypyruvate
Reaction: L-Ser + glyoxylate -> hydroxypyruvate + Gly
Location: peroxisomal matrix
Catalysed by: LOC101766283, L-serine:glyoxylate transaminase activity (EC 2.6.1.45)
Where:
  L-Ser = L-serine
  hydroxypyruvate = 3-hydroxypyruvic acid
  Gly = glycine
Leads to: step 3

Step 3. hydroxypyruvate+NADH -> glycerate+NAD+
Reaction: hydroxypyruvate + NADH -> glycerate + NAD+
Location: peroxisomal matrix
Catalysed by: LOC101756516, hydroxypyruvate reductase (NADH) activity (EC 1.1.1.29)
Where:
  glycerate = D-glyceric acid

Step 4. glyoxylate+glutamate -> glycine+alpha-ketoglutarate
Reaction: L-Glu + glyoxylate -> Gly + 2OG
Location: peroxisomal matrix
Catalysed by: LOC101767913, glycine:2-oxoglutarate transaminase activity (EC 2.6.1.4)
Where:
  L-Glu = L-glutamic acid
  2OG = 2-oxoglutarate(2-)

Step 5. D-ribulose-1,5-bisphosphate+O2 -> 2-phosphoglycolate+3-phosphoglycerate
Reaction: D-ribulose-1,5-bisphosphate + O2 -> 2-phosphoglycolate + 3PG
Location: chloroplast
Catalysed by: RuBisCO, ribulose-bisphosphate carboxylase activity (EC 4.1.1.39)
Where:
  D-ribulose-1,5-bisphosphate = D-ribose 1,5-bisphosphate
  2-phosphoglycolate = 2-phosphoglycolic acid
  3PG = 3-phosphonato-D-glycerate(3-)
  RuBisCO = complex of rbcS, LOC101756247
  rbcS = any of Homologues of rbcS, LOC101763714
  Homologues of rbcS = any of LOC101770259, LOC101763225, LOC101763632, LOC101768770
Leads to: step 6

Step 6. 2-phosphoglycolate+H2O -> glycolate+phosphate
Reaction: 2-phosphoglycolate + H2O -> glycolate + phosphate
Location: chloroplast
Catalysed by: LOC101760467, phosphoglycolate phosphatase activity (EC 3.1.3.18)
Where:
  glycolate = glycolic acid

Step 7. glycine+5,10-CH2-THF -> serine+THF
Reaction: Gly + 5,10-methylene-THF -> L-Ser + THF
Location: mitochondrial matrix
Where:
  5,10-methylene-THF = (6R)-5,10-methylenetetrahydrofolate(2-)
  THF = (6S)-5,6,7,8-tetrahydrofolate(2-)
Leads to: step 8

Step 8. glycine+NAD+THF -> 5,10-ch2-THF+CO2+NH3+NADH
Reaction: Gly + NAD+ + THF -> 5,10-methylene-THF + CO2 + NADH + NH3
Location: mitochondrial matrix
Catalysed by: GDC, glycine dehydrogenase (decarboxylating) activity (EC 1.4.4.2)
Where:
  GDC = complex of GDC-H, LOC101760312, Ghost homologue of GDC-P, LOC101773028
  GDC-H = any of Homologues of GDC-H, LOC101763998
  Homologues of GDC-H = any of LOC101756656, SETIT_015440mg, LOC101766600
Leads to: step 7

Step 9. glycerate+ATP -> 3-phosphoglycerate+ADP
Reaction: glycerate + ATP -> ADP + 3PG
Location: chloroplast

Genes (21): LOC101756247, LOC101756516, LOC101756656, LOC101760312, LOC101760467, LOC101763225, LOC101763632, LOC101763714, LOC101763998, LOC101764130, LOC101764932, LOC101765752, LOC101766283, LOC101766600, LOC101767913, LOC101768770, LOC101770259, LOC101770781, LOC101773028, LOC101773478, SETIT_015440mg